MapMan bin: Phytohormone action > brassinosteroid > biosynthesis > steroid 22-alpha-hydroxylase (DWF4)
Species: Brachypodium distachyon
Database: MapMan bin assignment (PLAZA 5.0)
Identifier: 11.3.1.1
Parent bin: Phytohormone action > brassinosteroid > biosynthesis

Genes assigned to this bin (1):
- LOC100837605 (cytochrome P450 90B2)
